Pentose phosphate pathway in Halalkaliarchaeum desulfuricum

Class: Carbohydrate degradation. Proteins placed by automatic annotation (unreviewed entries).

Sub-pathway: D-ribose 5-phosphate from D-ribulose 5-phosphate (non-oxidative stage)
Step 1 of 1: ribose-5-phosphate isomerase (EC 5.3.1.6). Genes: rpiA (AArcSl_1730, A0A343TJT6)
  aldehydo-D-ribose 5-phosphate = D-ribulose 5-phosphate [RHEA:14657]

Sub-pathway: D-ribulose 5-phosphate from D-glucose 6-phosphate (oxidative stage)
Step 1 of 3: glucose-6-phosphate dehydrogenase [NAD(P)(+)] (EC 1.1.1.363). Genes: AArcSl_0115 (A0A343TFA0)
  D-glucose 6-phosphate + NAD(+) = 6-phospho-D-glucono-1,5-lactone + NADH + H(+) [RHEA:38215]

Not placed at a step:
Member: phosphogluconate dehydrogenase (NAD(+)-dependent, decarboxylating) (EC 1.1.1.343). Genes: gnd (AArcSl_0443, A0A343TG74)
  6-phospho-D-gluconate + NAD(+) = D-ribulose 5-phosphate + CO2 + NADH [RHEA:33023]
